# Methane metabolism - Weissella diestrammenae
KEGG pathway wdi00680
Organism: Weissella diestrammenae (Prokaryotes > Bacteria > Bacilli > Weissella)
Genes are placed on KEGG's reference pathway by orthology. The organism may not use every step.
Class: Metabolism > Energy metabolism

Reactions
* Glycine => L-Serine. 5,10-Methylenetetrahydrofolate + Glycine + H2O <=> Tetrahydrofolate + L-Serine (R00945, EC 2.1.2.1). Catalysed by glycine hydroxymethyltransferase: H9L19_02945.
* 2-Phospho-D-glycerate <=> Phosphoenolpyruvate. 2-Phospho-D-glycerate <=> Phosphoenolpyruvate + H2O (R00658, EC 4.2.1.11). Catalysed by enolase 1/2/3: eno (H9L19_01780).
* Phosphoenolpyruvate => Oxaloacetate. Orthophosphate + Oxaloacetate <=> H2O + Phosphoenolpyruvate + CO2 (R00345, EC 4.1.1.31). Catalysed by phosphoenolpyruvate carboxylase: H9L19_01055.
* Acetate <=> Acetyl phosphate. ATP + Acetate <=> ADP + Acetyl phosphate (R00315, EC 2.7.2.1). Catalysed by acetate kinase: H9L19_07375, H9L19_07715.
* Acetyl phosphate <=> Acetyl-CoA. Acetyl-CoA + Orthophosphate <=> CoA + Acetyl phosphate (R00230, EC 2.3.1.8). Catalysed by phosphate acetyltransferase: pta (H9L19_05355).
* Glycerone phosphate <=> D-Fructose 1,6-bisphosphate. D-Fructose 1,6-bisphosphate <=> Glycerone phosphate + D-Glyceraldehyde 3-phosphate (R01068, EC 4.1.2.13). Catalysed by fructose-bisphosphate aldolase, class II: fba (H9L19_00185).
* L-Serine => 5,10-Methylenetetrahydromethanopterin. L-Serine + 5,6,7,8-Tetrahydromethanopterin <=> 5,10-Methylenetetrahydromethanopterin + Glycine + H2O (R09099, EC 2.1.2.1). Catalysed by glycine hydroxymethyltransferase: H9L19_02945.
* 2-Phospho-D-glycerate <=> 3-Phospho-D-glycerate (R01518, EC 5.4.2.11). Catalysed by 2,3-bisphosphoglycerate-dependent phosphoglycerate mutase: gpmA (H9L19_02335).
